Organism: Mycoplasmopsis anatis 1340. Proteins placed by automatic annotation (unreviewed entries).

Member: tRNA (guanine(46)-N(7))-methyltransferase (EC 2.1.1.33). Genes: trmB (GIG_01354, F9QCW6)
  guanosine(46) in tRNA + S-adenosyl-L-methionine = N(7)-methylguanosine(46) in tRNA + S-adenosyl-L-homocysteine [RHEA:42708]

Pathway: N(7)-methylguanine-tRNA biosynthesis (trna modification) in Mycoplasmopsis anatis 1340.
